S-adenosyl-L-methionine biosynthesis in Hyphomicrobium denitrificans 1NES1

Class: Amino-acid biosynthesis. Proteins placed by automatic annotation (unreviewed entries).

Other members. Genes: HYPDE_41558 (N0B8P5)
